Organism: Glycine max
Source: MapMan bin assignment (PLAZA 5.0)

Genes assigned to this bin (2):
- LOC100799280 (17.4 kDa class III heat shock protein)
- LOC100803161 (HSP20-like chaperone protein)

MapMan bin: Protein homeostasis > protein quality control > smallHsp holdase chaperone activities > class-C-III protein
Identifier: 19.1.8.3
Parent bin: Protein homeostasis > protein quality control > smallHsp holdase chaperone activities
